Reactions with no subsystem in unclassified Clostridiales 5 (metagenomic species pangenome msp_1199) (part 3 of 3)
Subsystem of Gut microbiome atlas model msp_1199, a genome-scale metabolic model of unclassified Clostridiales 5 (metagenomic species pangenome msp_1199). It holds 456 reactions.

308. Digalactosyl-diacylglycerol galactohydrolase (rxn06701), EC 3.2.1.22
   H2O + DGDG -> Galactose + MGDG  (cytosol)

309. Biotin:apo-[acetyl-CoA:carbondioxide ligase (ADP-forming)] ligase (rxn06726), EC 6.3.4.15
   ATP + H+ + BIOT + Apo-[acetyl-CoA carboxylase] -> PPi + AMP + Holo-[acetyl-CoA carboxylase]  (cytosol)

310. rxn06760, EC 3.2.1.18
   H2O + GD1a -> Neu5Ac + GM1  (cytosol)

311. D-Galactosyl-N-acetyl-D-galactosaminyl-(N-acetylneuraminyl)-D- (rxn06751), EC 3.2.1.23
   H2O + GM1 -> Galactose + GM2  (cytosol)

312. rxn06752, EC 3.2.1.18
   H2O + GM2 -> Neu5Ac + GA2  (cytosol)

313. Formate acetyltransferase-glycine (rxn06768), EC 1.97.1.4
   S-Adenosyl-L-methionine + Dihydroflavodoxin + [Formate C-acetyltransferase]-glycine <-> L-Methionine + 5'-Deoxyadenosine + Flavodoxin semiquinone + [Formate C-acetyltransferase]-glycin-2-yl radical  (cytosol)

314. L-methionine:thioredoxin-disulfide S-oxidoreductase [L-methionine (rxn07439), EC 1.8.4.14
   H2O + L-Methionine + trdox <-> trdrd + L-Methionine (R)-S-oxide  (cytosol)

315. cysteine synthase (Thiosulfate) (rxn05733), EC 4.2.99.8, 2.5.1.47, 2.5.1.49
   H2S2O3 + O-Acetyl-L-serine + trdrd -> Acetate + Sulfite + L-Cysteine + trdox  (cytosol)

316. 2'-Deoxyribonucleoside diphosphate:oxidized-thioredoxin (rxn06641), EC 1.17.4.1
   trdrd + Ribonucleoside diphosphate -> H2O + 2'-Deoxyribonucleoside diphosphate + trdox  (cytosol)

317. 2'-Deoxyribonucleoside triphosphate:oxydized-thioredoxin (rxn06648), EC 1.17.4.2
   Ribonucleoside triphosphate + trdrd -> H2O + 2'-Deoxyribonucleoside triphosphate + trdox  (cytosol)

318. Cyanoglycoside glucohydrolase (rxn06823), EC 3.2.1.21
   H2O + Cyanoglycoside -> D-Glucose + Cyanohydrin  (cytosol)

319. rxn06889, EC 1.1.1.1
   cis-3-Chloro-2-propene-1-ol -> 2 H+ + cis-3-Chloroallyl aldehyde  (cytosol)

320. Formyl-L-methionyl peptide amidohydrolase (rxn06947), EC 3.5.1.88
   H2O + Formyl-L-methionyl peptide <-> Formate + H+ + Methionyl peptide  (cytosol)

321. rubredoxin:superoxide oxidoreductase (rxn06958), EC 1.15.1.2
   2 H+ + O2- + Reduced rubredoxin <-> H2O2 + Oxidized rubredoxin  (cytosol)

322. rxn07056, EC 3.5.1.1, 3.5.1.2, 3.5.1.3, 3.5.1.4, 3.5.1.5, 3.5.1.6, 3.5.1.12, 3.5.1.19, 3.5.1.20, 3.5.1.29, 3.5.1.30, 3.5.1.35, 3.5.1.38, 3.5.1.42, 3.5.1.43, 3.5.1.44
   H2O + Amide -> NH3 + Carboxylic acid  (cytosol)

323. rxn07059, EC 3.5.3.5, 3.5.3.6, 3.5.3.9, 3.5.3.12, 3.5.3.13
   NH3 + Amide -> H2O + H+ + Amidines  (cytosol)

324. 3-oxoacyl-[acyl-carrier-protein] reductase (n-C12:1) (rxn07987), EC 1.1.1.100
   NADPH + H+ + 3-oxo-cis-dodec-5-enoyl-[acyl-carrier protein] -> NADP + (R)-3-hydroxy-cis-dodec-5-enoyl-[acyl-carrier protein]  (cytosol)

325. 3-oxoacyl-[acyl-carrier-protein] reductase (n-C14:1) (rxn07989), EC 1.1.1.100
   NADPH + H+ + 3-oxo-cis-myristol-7-eoyl-[acyl-carrier protein] -> NADP + (R)-3-hydroxy-cis-myristol-7-eoyl-[acyl-carrier protein]  (cytosol)

326. 3-oxoacyl-[acyl-carrier-protein] reductase (n-C16:1) (rxn07991), EC 1.1.1.100
   NADPH + H+ + 3-oxo-cis-palm-9-eoyl-[acyl-carrier protein] -> NADP + (R)-3-hydroxy-cis-palm-9-eoyl-[acyl-carrier protein]  (cytosol)

327. 3-oxoacyl-[acyl-carrier-protein] reductase (n-C18:0) (rxn07992), EC 1.1.1.100
   NADPH + H+ + 3-Oxooctadecanoyl-[acyl-carrier protein] -> NADP + R-3-Hydroxyoctadecanoyl-acyl-carrierprotein-  (cytosol)

328. 3-oxoacyl-[acyl-carrier-protein] reductase (n-C18:1) (rxn07993), EC 1.1.1.100
   NADPH + H+ + 3-oxo-cis-vacc-11-enoyl-[acyl-carrier protein] -> NADP + (R)-3-hydroxy-cis-vacc-11-enoyl-[acyl-carrier protein]  (cytosol)

329. 3-oxoacyl-[acyl-carrier-protein] reductase (n-C4:0) (rxn07994), EC 1.1.1.100
   NADPH + H+ + Acetoacetyl-ACP -> NADP + (R)-3-Hydroxyacyl-[acyl-carrier protein]  (cytosol)

330. fatty-acid-CoA ligase (decanoate transport via vectoral Co-A coupling) (rxn08448), EC 6.2.1.3
   ATP + CoA + H+ + Decanoate -> PPi + AMP + Decanoyl-CoA  (cytosol)

331. fatty-acid-CoA ligase (hexanoate transport via vectoral Co-A coupling) (rxn08456), EC 6.2.1.3
   ATP + CoA + H+ + Hexanoate -> PPi + AMP + Hexanoyl-CoA  (cytosol)

332. fatty-acid-CoA ligase (octanoate transport via vectoral Co-A coupling) (rxn08457), EC 6.2.1.3
   ATP + CoA + H+ + octanoate -> PPi + AMP + Octanoyl-CoA  (cytosol)

333. Glycerophosphodiester phosphodiesterase (Glycerophosphoserine) (rxn08668), EC 3.1.4.46
   H2O + Glycerophosphoserine -> L-Serine + Glycerol-3-phosphate  (cytosol)

334. Phosphatidylserine syntase (Ecoli) (rxn10111), EC 2.7.8.8
   L-Serine + CDP-diacylglycerol -> CMP + phosphatidylserine (Ecoli)  (cytosol)

335. Phosphatidylserine decarboxylase (Ecoli) (rxn10110), EC 4.1.1.65
   H+ + phosphatidylserine (Ecoli) -> CO2 + Phosphatidylethanolamine (Ecoli)  (cytosol)

336. L-Lactate dehydrogenase (ubiquinone) (rxn08792), EC 1.1.2.3
   L-Lactate + Ubiquinone-8 -> Pyruvate + Ubiquinol-8  (cytosol)

337. L-Lactate dehydrogenase (menaquinone) (rxn08793), EC 1.1.2.3
   L-Lactate + Menaquinone 8 -> Pyruvate + Menaquinol 8  (cytosol)

338. Lysophospholipase L1 (2-acylglycerophosphoethanolamine, n-C12:0) (periplasm) (rxn08803), EC 3.1.1.5
   H2O + 1-Acyl-sn-glycero-3-phosphoethanolamine dodecanoyl -> H+ + Glycerophosphoethanolamine + ddca  (cytosol)

339. Lysophospholipase L1 (2-acylglycerophosphoethanolamine, n-C14:0) (periplasm) (rxn08804), EC 3.1.1.5
   H2O + 1-Acyl-sn-glycero-3-phosphoethanolamine tetradecanoyl -> H+ + Glycerophosphoethanolamine + Myristic acid  (cytosol)

340. Lysophospholipase L1 (2-acylglycerophosphoethanolamine, n-C14:1) (periplasm) (rxn08805), EC 3.1.1.5
   H2O + 1-Acyl-sn-glycero-3-phosphoethanolamine tetradec-7-enoyl -> H+ + Glycerophosphoethanolamine + tetradecenoate  (cytosol)

341. Lysophospholipase L1 (2-acylglycerophosphoethanolamine, n-C16:0) (periplasm) (rxn08806), EC 3.1.1.5
   H2O + 1-Acyl-sn-glycero-3-phosphoethanolamine hexadecanoyl -> H+ + Palmitate + Glycerophosphoethanolamine  (cytosol)

342. Lysophospholipase L1 (2-acylglycerophosphoethanolamine, n-C16:1) (periplasm) (rxn08807), EC 3.1.1.5
   H2O + 1-Acyl-sn-glycero-3-phosphoethanolamine hexadec-9-enoyl -> H+ + Glycerophosphoethanolamine + hexadecenoate  (cytosol)

343. Lysophospholipase L1 (2-acylglycerophosphoethanolamine, n-C18:0) (periplasm) (rxn08808), EC 3.1.1.5
   H2O + H+ + L-2-Lysophosphatidylethanolamine -> Glycerophosphoethanolamine + ocdca  (cytosol)

344. Lysophospholipase L1 (2-acylglycerophosphoethanolamine, n-C18:1) (periplasm) (rxn08809), EC 3.1.1.5
   H2O + L-2-Lysophosphatidylethanolamine -> H+ + Glycerophosphoethanolamine + octadecenoate  (cytosol)

345. Lysophospholipase L1 (2-acylglycerophosphoglycerol, n-C12:0) (periplasm) (rxn08810), EC 3.1.1.5
   H2O + 1-Acyl-sn-glycero-3-phosphoglycerol dodecanoyl -> H+ + ddca + Glycerophosphoglycerol  (cytosol)

346. Glycerophosphodiester phosphodiesterase (Glycerophosphoglycerol) (rxn08669), EC 3.1.4.46
   H2O + Glycerophosphoglycerol -> Glycerol-3-phosphate + Glycerol  (cytosol)

347. Lysophospholipase L1 (2-acylglycerophosphoglycerol, n-C14:0) (periplasm) (rxn08811), EC 3.1.1.5
   H2O + 1-Acyl-sn-glycero-3-phosphoglycerol tetradecanoyl -> H+ + Glycerophosphoglycerol + Myristic acid  (cytosol)

348. Lysophospholipase L1 (2-acylglycerophosphoglycerol, n-C14:1) (periplasm) (rxn08812), EC 3.1.1.5
   H2O + 1-Acyl-sn-glycero-3-phosphoglycerol tetradec-7-enoyl -> H+ + Glycerophosphoglycerol + tetradecenoate  (cytosol)

349. Lysophospholipase L1 (2-acylglycerophosphoglycerol, n-C16:0) (periplasm) (rxn08813), EC 3.1.1.5
   H2O + 1-Acyl-sn-glycero-3-phosphoglycerol hexadecanoyl -> H+ + Palmitate + Glycerophosphoglycerol  (cytosol)

350. Lysophospholipase L1 (2-acylglycerophosphoglycerol, n-C16:1) (periplasm) (rxn08814), EC 3.1.1.5
   H2O + 1-Acyl-sn-glycero-3-phosphoglycerol hexadec-9-enoyl -> H+ + Glycerophosphoglycerol + hexadecenoate  (cytosol)

351. Lysophospholipase L1 (2-acylglycerophosphoglycerol, n-C18:0) (periplasm) (rxn08815), EC 3.1.1.5
   H2O + 1-Acyl-sn-glycero-3-phosphoglycerol octadecanoyl -> H+ + ocdca + Glycerophosphoglycerol  (cytosol)

352. Lysophospholipase L1 (2-acylglycerophosphoglycerol, n-C18:1) (periplasm) (rxn08816), EC 3.1.1.5
   H2O + 1-Acyl-sn-glycero-3-phosphoglycerol octadec-11-enoyl -> H+ + Glycerophosphoglycerol + octadecenoate  (cytosol)

353. Lysophospholipase L2 (2-acylglycerophosphotidate, n-C12:0) (rxn08817), EC 3.1.1.5
   H2O + 2-dodecanoyl-sn-glycerol 3-phosphate -> H+ + Glycerol-3-phosphate + ddca  (cytosol)

354. Lysophospholipase L2 (2-acylglycerophosphotidate, n-C14:0) (rxn08818), EC 3.1.1.5
   H2O + 2-tetradecanoyl-sn-glycerol 3-phosphate -> H+ + Glycerol-3-phosphate + Myristic acid  (cytosol)

355. Lysophospholipase L2 (2-acylglycerophosphotidate, n-C14:1) (rxn08819), EC 3.1.1.5
   H2O + 2-tetradec-7-enoyl-sn-glycerol 3-phosphate -> H+ + Glycerol-3-phosphate + tetradecenoate  (cytosol)

356. Lysophospholipase L2 (2-acylglycerophosphotidate, n-C16:0) (rxn08820), EC 3.1.1.5
   H2O + 2-hexadecanoyl-sn-glycerol 3-phosphate -> H+ + Glycerol-3-phosphate + Palmitate  (cytosol)

357. Lysophospholipase L2 (2-acylglycerophosphotidate, n-C16:1) (rxn08821), EC 3.1.1.5
   H2O + 2-hexadec-9-enoyl-sn-glycerol 3-phosphate -> H+ + Glycerol-3-phosphate + hexadecenoate  (cytosol)

358. Lysophospholipase L2 (2-acylglycerophosphotidate, n-C18:0) (rxn08822), EC 3.1.1.5
   H2O + 2-octadecanoyl-sn-glycerol 3-phosphate -> H+ + Glycerol-3-phosphate + ocdca  (cytosol)

359. Lysophospholipase L2 (2-acylglycerophosphotidate, n-C18:1) (rxn08823), EC 3.1.1.5
   H2O + 2-octadec-11-enoyl-sn-glycerol 3-phosphate -> H+ + Glycerol-3-phosphate + octadecenoate  (cytosol)

360. Lysophospholipase L2 (2-acylglycerophosphoethanolamine, n-C12:0) (rxn08838), EC 3.1.1.5
   H2O + 2-Acyl-sn-glycero-3-phosphoethanolamine dodecanoyl -> H+ + Glycerophosphoethanolamine + ddca  (cytosol)

361. Lysophospholipase L2 (2-acylglycerophosphoethanolamine, n-C14:0) (rxn08839), EC 3.1.1.5
   H2O + 2-Acyl-sn-glycero-3-phosphoethanolamine tetradecanoyl -> H+ + Glycerophosphoethanolamine + Myristic acid  (cytosol)

362. Lysophospholipase L2 (2-acylglycerophosphoethanolamine, n-C14:1) (rxn08840), EC 3.1.1.5
   H2O + 2-Acyl-sn-glycero-3-phosphoethanolamine tetradec-7-enoyl -> H+ + Glycerophosphoethanolamine + tetradecenoate  (cytosol)

363. Lysophospholipase L2 (2-acylglycerophosphoethanolamine, n-C16:0) (rxn08841), EC 3.1.1.5
   H2O + 2-Acyl-sn-glycero-3-phosphoethanolamine (n-C16:0) -> H+ + Palmitate + Glycerophosphoethanolamine  (cytosol)

364. Lysophospholipase L2 (2-acylglycerophosphoethanolamine, n-C16:1) (rxn08842), EC 3.1.1.5
   H2O + 2-Acyl-sn-glycero-3-phosphoethanolamine hexadec-9-enoyl -> H+ + Glycerophosphoethanolamine + hexadecenoate  (cytosol)

365. Lysophospholipase L2 (2-acylglycerophosphoethanolamine, n-C18:0) (rxn08843), EC 3.1.1.5
   H2O + 2-Acyl-sn-glycero-3-phosphoethanolamine (n-C18:0) -> H+ + Glycerophosphoethanolamine + ocdca  (cytosol)

366. Lysophospholipase L2 (2-acylglycerophosphoethanolamine, n-C18:1) (rxn08844), EC 3.1.1.5
   H2O + 2-Acyl-sn-glycero-3-phosphoethanolamine octadec-11-enoyl -> H+ + Glycerophosphoethanolamine + octadecenoate  (cytosol)

367. Lysophospholipase L2 (2-acylglycerophosphoglycerol, n-C12:0) (rxn08845), EC 3.1.1.5
   H2O + 2-Acyl-sn-glycero-3-phosphoglycerol dodecanoyl -> H+ + ddca + Glycerophosphoglycerol  (cytosol)

368. Lysophospholipase L2 (2-acylglycerophosphoglycerol, n-C14:0) (rxn08846), EC 3.1.1.5
   H2O + 2-Acyl-sn-glycero-3-phosphoglycerol tetradecanoyl -> H+ + Glycerophosphoglycerol + Myristic acid  (cytosol)

369. Lysophospholipase L2 (2-acylglycerophosphoglycerol, n-C14:1) (rxn08847), EC 3.1.1.5
   H2O + 2-Acyl-sn-glycero-3-phosphoglycerol tetradec-7-enoyl -> H+ + Glycerophosphoglycerol + tetradecenoate  (cytosol)

370. Lysophospholipase L2 (2-acylglycerophosphoglycerol, n-C16:0) (rxn08848), EC 3.1.1.5
   H2O + 2-Acyl-sn-glycero-3-phosphoglycerol hexadecanoyl -> H+ + Palmitate + Glycerophosphoglycerol  (cytosol)

371. Lysophospholipase L2 (2-acylglycerophosphoglycerol, n-C16:1) (rxn08849), EC 3.1.1.5
   H2O + 2-Acyl-sn-glycero-3-phosphoglycerol hexadec-9-enoyl -> H+ + Glycerophosphoglycerol + hexadecenoate  (cytosol)

372. Lysophospholipase L2 (2-acylglycerophosphoglycerol, n-C18:0) (rxn08850), EC 3.1.1.5
   H2O + 2-Acyl-sn-glycero-3-phosphoglycerol octadecanoyl -> H+ + ocdca + Glycerophosphoglycerol  (cytosol)

373. Lysophospholipase L2 (2-acylglycerophosphoglycerol, n-C18:1) (rxn08851), EC 3.1.1.5
   H2O + 2-Acyl-sn-glycero-3-phosphoglycerol octadec-11-enoyl -> H+ + Glycerophosphoglycerol + octadecenoate  (cytosol)

374. murein L,D-carboxypeptidase (murein5px4p) (periplasm) (rxn08926), EC 3.4.17.13
   H2O + two disacharide linked murein units, pentapeptide crosslinked tetrapeptide (A2pm->D-ala) (middle of chain) <-> Ala-Ala + two disacharide linked murein units, tripeptide crosslinked tetrapeptide (A2pm->D-ala) (middle of chain)  (cytosol)

375. murein L,D-carboxypeptidase (murein5p5p) (periplasm) (rxn08928), EC 3.4.17.13
   H2O + two linked disacharide pentapeptide murein units (uncrosslinked, middle of chain) <-> Ala-Ala + two linked disacharide pentapeptide and tripeptide murein units (uncrosslinked, middle of chain)  (cytosol)

376. murein L,D-carboxypeptidase (murein5px3p) (periplasm) (rxn08930), EC 3.4.17.13
   H2O + two disacharide linked murein units, pentapeptide corsslinked tripeptide (A2pm->A2pm) (middle of chain) <-> Ala-Ala + two disacharide linked murein units, tripeptide crosslinked tripeptide (A2pm->A2pm) (middle of chain)  (cytosol)

377. 5'-nucleotidase (dIMP) (rxn09010), EC 3.1.3.5
   H2O + dIMP -> Phosphate + H+ + Deoxyinosine  (cytosol)

378. nucleoside-triphosphatase (dITP) (rxn09011), EC 3.6.1.15
   H2O + dITP -> Phosphate + H+ + dIDP  (cytosol)

379. nucleoside-triphosphatase (XTP) (rxn09012), EC 3.6.1.15
   H2O + XTP -> Phosphate + H+ + XDP  (cytosol)

380. Nucleoside triphosphate tripolyhydrolase (rxn09016), EC 3.1.5.1
   H2O + GTP -> H+ + Guanosine + Triphosphate  (cytosol)

381. polyphosphate kinase (rxn09176), EC 2.7.4.1
   ATP + Phosphate + H+ <-> ADP + PPi  (cytosol)

382. UDP-N-acetyl-D-glucosamine pyrophosphohydrolase (periplasm) (rxn09341), EC 3.6.1.45
   H2O + UDP-N-acetylglucosamine -> UMP + N-Acetyl-D-glucosamine1-phosphate  (cytosol)

383. UDPgalactose pyrophosphohydrolase (rxn09348), EC 3.6.1.45
   H2O + UDP-galactose -> UMP + D-Galactose 1-phosphate  (cytosol)

384. UDP-D-glucuronate pyrophosphohydrolase (periplasm) (rxn09355), EC 3.6.1.45
   H2O + UDPglucuronate -> UMP + D-Glucuronate 1-phosphate  (cytosol)

385. 1,4-alpha-glucan branching enzyme (rxn09399), EC 2.4.1.18
   Amylose <-> Glycogen  (cytosol)

386. cpd00155 phosphorylase (rxn05740), EC 2.4.1.1
   Phosphate + H+ + Glycogen <-> Glucose-1-phosphate + glycogen(n-1)  (cytosol)

387. glycogen phosphorylase (rxn10363), EC 2.4.1.1
   Phosphate + H+ + branching glycogen <-> Glucose-1-phosphate + glycogen(n-1)branch  (cytosol)

388. glycogen synthase (UDPGlc) (rxn09398), EC 2.4.1.11
   UDP-glucose + glycogen(n-1) <-> UDP + Glycogen  (cytosol)

389. 1,4-alpha-glucan branching enzyme (glycogen -> bglycogen) (rxn08605), EC 2.4.1.18
   Glycogen <-> branching glycogen  (cytosol)

390. fatty-acid--CoA ligase (n-C26:0), peroxisomal (rxn09445), EC 6.2.1.3
   ATP + CoA + H+ + hexacosanoate -> PPi + AMP + Hexacosanoyl-CoA  (cytosol)

391. fatty-acid--CoA ligase (n-C24:0), peroxisomal (rxn09446), EC 6.2.1.3
   ATP + CoA + H+ + tetracosanoate -> PPi + AMP + Lignoceroyl-CoA  (cytosol)

392. fatty-acid--CoA ligase (octadecynoate) (rxn09447), EC 6.2.1.3
   ATP + CoA + H+ + octadecynoate -> PPi + AMP + Octadecynoyl-CoA  (cytosol)

393. 3-hydroxyacyl-CoA dehydrogenase (3-oxohexacosyl-CoA), peroxisomal (rxn09461), EC 1.1.1.35
   NADH + H+ + 3-Oxohexacosyl-CoA -> NAD + (S)-3-Hydroxyhexacosyl-CoA  (cytosol)

394. 3-hydroxyacyl-CoA dehydratase (3-hydroxyhexacosyl-CoA), peroxisomal (rxn09473), EC 4.2.1.17
   H2O + trans-Hexacos-2-enoyl-CoA <-> (S)-3-Hydroxyhexacosyl-CoA  (cytosol)

395. nucleoside-triphosphatase (dGTP) (rxn09516), EC 3.6.1.15
   H2O + dGTP -> Phosphate + H+ + dGDP  (cytosol)

396. thiamin diphosphatase, extracellular (rxn09632), EC 3.1.3.2
   2 H2O + TPP -> 2 Phosphate + 2 H+ + Thiamin  (cytosol)

397. 4-amino-5-hydroxymethyl-2-methylpyrimidine synthetase (rxn09633)
   AIR -> Phosphate + Glycolaldehyde + Toxopyrimidine  (cytosol)

398. alpha-amylase (rxn09952), EC 3.2.1.1
   Starch <-> Dextrin  (cytosol)

399. alpha-N-arabinofuranosidase (rxn09988), EC 3.2.1.55
   2 H2O + Arabinan <-> 3 L-Arabinose  (cytosol)

400. fatty-acid--CoA ligase (Iso-C16:1) (rxn10019), EC 6.2.1.3
   ATP + CoA + Fatty acid (Iso-C16:1) -> PPi + AMP + Iso-C16:1 CoA  (cytosol)

401. fatty-acid--CoA ligase (anteiso-C17:1) (rxn10020), EC 6.2.1.3
   ATP + CoA + Fatty acid (Anteiso-C17:1) -> PPi + AMP + Anteiso-C17:1 CoA  (cytosol)

402. fatty-acid--CoA ligase (Iso-C17:1) (rxn10021), EC 6.2.1.3
   ATP + CoA + Fatty acid (Iso-C17:1) -> PPi + AMP + Iso-C17:1 CoA  (cytosol)

403. NAD kinase (dTTP) (rxn10060), EC 2.7.1.23
   NAD + TTP -> NADP + dTDP  (cytosol)

404. Phosphatidylglycerol phosphate phosphatase (Ecoli) (rxn10107), EC 3.1.3.27
   H2O + Phosphatidylglycerophosphate -> Phosphate + H+ + Phospatidylglycerol (Ecoli)  (cytosol)

405. CDP-glycerol:poly(glycerophosphate) glycerophosphotransferase (rxn10192), EC 2.7.8.12
   45 CDPglycerol + N-Acetyl-beta-D-mannosaminyl-1,4-N-acetyl-D- glucosaminyldiphosphoundecaprenol -> 45 CMP + Prenol-45n teichoic acid  (cytosol)

406. Poly(glycerol-phosphate) alpha-glucosyltransferase (rxn10193), EC 2.4.1.52
   45 UDP-glucose + Prenol-45n teichoic acid -> 45 UDP + Prenol-45n teichoic acid-glucose substituted  (cytosol)

407. isoheptadecanoyl-phosphatidylserine decarboxylase (rxn10232), EC 4.1.1.65
   CO2 + Diisoheptadecanoylphosphatidylethanolamine -> 2 H+ + Diisoheptadecanoylphosphatidylserine  (cytosol)

408. anteisoheptadecanoyl-phosphatidylserine decarboxylase (rxn10233), EC 4.1.1.65
   CO2 + Dianteisoheptadecanoylphosphatidylethanolamine -> 2 H+ + Dianteisoheptadecanoylphosphatidylserine  (cytosol)

409. isotetradecanoyl-phosphatidylserine decarboxylase (rxn10234), EC 4.1.1.65
   CO2 + Diisotetradecanoylphosphatidylethanolamine -> 2 H+ + Diisotetradecanoylphosphatidylserine  (cytosol)

410. isopentadecanoyl-phosphatidylserine decarboxylase (rxn10235), EC 4.1.1.65
   CO2 + Diisopentadecanoylphosphatidylethanolamine -> 2 H+ + Diisopentadecanoylphosphatidylserine  (cytosol)

411. anteisopentadecanoyl-phosphatidylserine decarboxylase (rxn10236), EC 4.1.1.65
   CO2 + Dianteisopentadecanoylphosphatidylethanolamine -> 2 H+ + Dianteisopentadecanoylphosphatidylserine  (cytosol)

412. isohexadecanoyl-phosphatidylserine decarboxylase (rxn10237), EC 4.1.1.65
   CO2 + Diisohexadecanoylphosphatidylethanolamine -> 2 H+ + Diisohexadecanoylphosphatidylserine  (cytosol)

413. palmitoyl-lipoteichoic acid synthesis (n=24), linked, unsubstituted (rxn10289), EC 2.7.8.12
   24 CDPglycerol + Diglucosyl-1,2 dipalmitoylglycerol -> 24 CMP + Palmitoyllipoteichoic acid (n=24), linked, unsubstituted  (cytosol)

414. palmitoyl-lipoteichoic acid synthesis (n=24), linked, glucose substituted (rxn10298), EC 2.4.1.52
   24 UDP-glucose + Palmitoyllipoteichoic acid (n=24), linked, unsubstituted -> 24 UDP + Palmitoyllipoteichoic acid (n=24), linked, glucose substituted  (cytosol)

415. myristoyl-lipoteichoic acid synthesis (n=24), linked, unsubstituted (rxn10290), EC 2.7.8.12
   24 CDPglycerol + Diglucosyl-1,2 dimyristoylglycerol -> 24 CMP + Myristoyllipoteichoic acid (n=24), linked, unsubstituted  (cytosol)

416. myristoyl-lipoteichoic acid synthesis (n=24), linked, glucose substituted (rxn10299), EC 2.4.1.52
   24 UDP-glucose + Myristoyllipoteichoic acid (n=24), linked, unsubstituted -> 24 UDP + Myristoyllipoteichoic acid (n=24), linked, glucose substituted  (cytosol)

417. stearoyl-lipoteichoic acid synthesis (n=24), linked, unsubstituted (rxn10291), EC 2.7.8.12
   24 CDPglycerol + Diglucosyl-1,2 distearoylglycerol -> 24 CMP + Stearoyllipoteichoic acid (n=24), linked, unsubstituted  (cytosol)

418. stearoyl-lipoteichoic acid synthesis (n=24), linked, glucose substituted (rxn10300), EC 2.4.1.52
   24 UDP-glucose + Stearoyllipoteichoic acid (n=24), linked, unsubstituted -> 24 UDP + Stearoyllipoteichoic acid (n=24), linked, glucose substituted  (cytosol)

419. isoheptadecanoyl-lipoteichoic acid synthesis (n=24), linked, unsubstituted (rxn10292), EC 2.7.8.12
   24 CDPglycerol + Diglucosyl-1,2 diisoheptadecanoylglycerol -> 24 CMP + Isoheptadecanoyllipoteichoic acid (n=24), linked, unsubstituted  (cytosol)

420. isoheptadecanoyl-lipoteichoic acid synthesis (n=24), linked, glucose substituted (rxn10301), EC 2.4.1.52
   24 UDP-glucose + Isoheptadecanoyllipoteichoic acid (n=24), linked, unsubstituted -> 24 UDP + Isoheptadecanoyllipoteichoic acid (n=24), linked, glucose substituted  (cytosol)

421. anteisoheptadecanoyl-lipoteichoic acid synthesis (n=24), linked, unsubstituted (rxn10293), EC 2.7.8.12
   24 CDPglycerol + Diglucosyl-1,2 dianteisoheptadecanoylglycerol -> 24 CMP + Anteisoheptadecanoyllipoteichoic acid (n=24), linked, unsubstituted  (cytosol)

422. anteisoheptadecanoyl-lipoteichoic acid synthesis (n=24), linked, glucose substituted (rxn10302), EC 2.4.1.52
   24 UDP-glucose + Anteisoheptadecanoyllipoteichoic acid (n=24), linked, unsubstituted -> 24 UDP + Anteisoheptadecanoyllipoteichoic acid (n=24), linked, glucose substituted  (cytosol)

423. isotetradecanoyl-lipoteichoic acid synthesis (n=24), linked, unsubstituted (rxn10294), EC 2.7.8.12
   24 CDPglycerol + Diglucosyl-1,2 diisotetradecanoylglycerol -> 24 CMP + Isotetradecanoyllipoteichoic acid (n=24), linked, unsubstituted  (cytosol)

424. isotetradecanoyl-lipoteichoic acid synthesis (n=24), linked, glucose substituted (rxn10303), EC 2.4.1.52
   24 UDP-glucose + Isotetradecanoyllipoteichoic acid (n=24), linked, unsubstituted -> 24 UDP + Isotetradecanoyllipoteichoic acid (n=24), linked, glucose substituted  (cytosol)

425. isopentadecanoyl-lipoteichoic acid synthesis (n=24), linked, unsubstituted (rxn10295), EC 2.7.8.12
   24 CDPglycerol + Diglucosyl-1,2 diisopentadecanoylglycerol -> 24 CMP + Isopentadecanoyllipoteichoic acid (n=24), linked, unsubstituted  (cytosol)

426. isopentadecanoyl-lipoteichoic acid synthesis (n=24), linked, glucose substituted (rxn10304), EC 2.4.1.52
   24 UDP-glucose + Isopentadecanoyllipoteichoic acid (n=24), linked, unsubstituted -> 24 UDP + Isopentadecanoyllipoteichoic acid (n=24), linked, glucose substituted  (cytosol)

427. anteisopentadecanoyl-lipoteichoic acid synthesis (n=24), linked, unsubstituted (rxn10296), EC 2.7.8.12
   24 CDPglycerol + Diglucosyl-1,2 dianteisopentadecanoylglycerol -> 24 CMP + Anteisopentadecanoyllipoteichoic acid (n=24), linked, unsubstituted  (cytosol)

428. anteisopentadecanoyl-lipoteichoic acid synthesis (n=24), linked, glucose substituted (rxn10305), EC 2.4.1.52
   24 UDP-glucose + Anteisopentadecanoyllipoteichoic acid (n=24), linked, unsubstituted -> 24 UDP + Anteisopentadecanoyllipoteichoic acid (n=24), linked, glucose substituted  (cytosol)

429. isohexadecanoyl-lipoteichoic acid synthesis (n=24), linked, unsubstituted (rxn10297), EC 2.7.8.12
   24 CDPglycerol + Diglucosyl-1,2 diisohexadecanoylglycerol -> 24 CMP + Isohexadecanoyllipoteichoic acid (n=24), linked, unsubstituted  (cytosol)

430. isohexadecanoyl-lipoteichoic acid synthesis (n=24), linked, glucose substituted (rxn10306), EC 2.4.1.52
   24 UDP-glucose + Isohexadecanoyllipoteichoic acid (n=24), linked, unsubstituted -> 24 UDP + Isohexadecanoyllipoteichoic acid (n=24), linked, glucose substituted  (cytosol)

431. fatty-acid--CoA ligase (Iso-C14:0) (rxn10404), EC 6.2.1.3
   ATP + CoA + H+ + fa1 -> PPi + AMP + Iso-C14:0 CoA  (cytosol)

432. fatty-acid--CoA ligase (anteiso-C15:0) (rxn10405), EC 6.2.1.3
   ATP + CoA + H+ + fa4 -> PPi + AMP + Anteiso-C15:0 CoA  (cytosol)

433. fatty-acid--CoA ligase (Iso-C15:0) (rxn10406), EC 6.2.1.3
   ATP + CoA + H+ + fa3 -> PPi + AMP + Iso-C15:0 CoA  (cytosol)

434. fatty-acid--CoA ligase (Iso-C16:0) (rxn10407), EC 6.2.1.3
   ATP + CoA + H+ + fa6 -> PPi + AMP + Iso-C16:0 CoA  (cytosol)

435. fatty-acid--CoA ligase (anteiso-C17:0) (rxn10408), EC 6.2.1.3
   ATP + CoA + H+ + fa12 -> PPi + AMP + Anteiso-C17:0 CoA  (cytosol)

436. fatty-acid--CoA ligase (Iso-C17:0) (rxn10409), EC 6.2.1.3
   ATP + CoA + H+ + fa11 -> PPi + AMP + Iso-C17:0 CoA  (cytosol)

437. S-Adenosyl-L-methionine:tRNA (guanine-N1-)-methyltransferase (rxn11548), EC 2.1.1.31
   S-Adenosyl-L-methionine + tRNA guanine -> S-Adenosyl-homocysteine + H+ + tRNA containing N1-methylguanine  (cytosol)

438. S-Adenosyl-L-methionine:tRNA (guanine-N7-)-methyltransferase (rxn11550), EC 2.1.1.33
   S-Adenosyl-L-methionine + tRNA guanine -> S-Adenosyl-homocysteine + tRNA containing N7-methylguanine  (cytosol)

439. rxn11599, EC 3.5.2.6
   H2O + Penicillin G -> H+ + Benzylpenicilloic acid  (cytosol)

440. ferrochelatase (rxn12218)
   Fe2+ + Protoporphyrin <-> Heme + 2 H+  (cytosol)

441. adenine phosphoribosyltransferase (rxn12778), EC 2.4.2.7
   PPi + AICAR <-> PRPP + C04051  (cytosol)

442. 3-Hydroxybutyryl-CoA-hydratase (rxn13420)
   H2O + Crotonyl-CoA <-> 3-Hydroxybutyryl-CoA  (cytosol)

443. 3-Hydroxybutyryl-CoA-reductase (rxn13421)
   NAD + 3-Hydroxybutyryl-CoA <-> NADH + H+ + Acetoacetyl-CoA  (cytosol)

444. ferredoxin-NADP reductase (rxn13705), EC 1.18.1.2
   NADP + H+ + ferrodoxin (reduced form 4:2) <-> NADPH + ferrodoxin (oxidized form 4:2)  (cytosol)

445. L-Lactate dehydrogenase (menaquinone-7) (rxn13719), EC 1.1.2.3
   L-Lactate + Menaquinone 7 -> Pyruvate + mql7  (cytosol)

446. L-Lactate dehydrogenase (methylmenaquinone-7) (rxn13720), EC 1.1.2.3
   L-Lactate + methylmenaquinone 7 -> Pyruvate + methymenaquinol 7  (cytosol)

447. proline oxidase (rxn13741), EC 1.5.1.2
   L-Proline + Ubiquinone-8 -> H+ + 1-Pyrroline-5-carboxylate + Ubiquinol-8  (cytosol)

448. Peptidoglycan subunit synthesis (rxn13936)
   2 Undecaprenyl-diphospho-N-acetylmuramoyl--N-acetylglucosamine-L-ala-D-glu-meso-2-6-diaminopimeloyl-D-ala-D-ala -> 2 H+ + 2 Bactoprenyl diphosphate + two linked disacharide pentapeptide murein units (uncrosslinked, middle of chain)  (cytosol)

449. [enzyme]-S-sulfanylcysteine:tRNA-uridine sulfurtransferase(ATP-hydrolysing) (rxn14132), EC 2.8.1.4
   ATP + tRNA uridine + C15812 <-> PPi + AMP + C15811 + tRNA containing s2U  (cytosol)

450. N-acyl-L-homoserine-lactone lactonohydrolase (rxn14399), EC 3.1.1.81
   H2O + N-Acyl-L-homoserine lactone <-> N-Acyl-L-homoserine  (cytosol)

451. AMP,sulfite:(acceptor) oxidoreductase (rxn03371), EC 1.8.99.2
   AMP + Cytochrome c3+ + Selenite -> 2 H+ + Cytochrome c2+ + Adenylylselenate  (cytosol)

452. AMP,sulfite:(acceptor) oxidoreductase (rxn13994), EC 1.8.99.2
   2 Cytochrome c2+ + Adenylylselenate -> AMP + 2 Cytochrome c3+ + Selenite  (cytosol)

453. ATP:[protein]-L-tyrosine O-phosphotransferase (receptor-type) (rxn06181), EC 2.7.10.1, 2.7.10.2, 2.7.12.1, 2.7.12.2
   ATP + Protein tyrosine -> ADP + Protein tyrosine phosphate  (cytosol)

454. Protein-tyrosine-phosphate phosphohydrolase (rxn06182), EC 3.1.3.48
   H2O + Protein tyrosine phosphate -> Phosphate + H+ + Protein tyrosine  (cytosol)

455. Dolichyl-phosphate-D-mannose:protein O-D-mannosyltransferase (rxn06575), EC 2.4.1.109
   Dolichyl phosphate + O-D-Mannosylprotein -> H+ + Protein + Dolichyl phosphate D-mannose  (cytosol)

456. Dolichyl-phosphate-D-mannose:protein O-D-mannosyltransferase (rxn11590), EC 2.4.1.109
   Protein serine + Dolichyl phosphate D-mannose <-> Dolichyl phosphate + O-D-Mannosylprotein  (cytosol)